AGORA2 Brachyspira aalborgi PC3997IV: Nucleotide salvage pathway
Organism: Brachyspira aalborgi PC3997IV
4 reactions and 4 genes.

reaction | equation | compartment | EC | gene rule | PMID
ADPT: Adenine Phosphoribosyltransferase | Adenine + 5-Phospho-alpha-D-ribose 1-diphosphate => AMP + Diphosphate | cytosol | 2.4.2.7, 2.4.2.8 | Brachyspira_aalborgi_PC3997IV__.RAST.CDS.546 | -
GUAPRT: Guanine Phosphoribosyltransferase | Guanine + 5-Phospho-alpha-D-ribose 1-diphosphate => GMP + Diphosphate | cytosol | 2.4.2.22, 2.4.2.7, 2.4.2.8 | Brachyspira_aalborgi_PC3997IV__.RAST.CDS.1936 or Brachyspira_aalborgi_PC3997IV__.RAST.CDS.2337 | -
HXPRT: Hypoxanthine Phosphoribosyltransferase (Hypoxanthine) | Hypoxanthine + 5-Phospho-alpha-D-ribose 1-diphosphate => IMP + Diphosphate | cytosol | 2.4.2.8 | Brachyspira_aalborgi_PC3997IV__.RAST.CDS.1936 | -
UPPRT: uracil phosphoribosyltransferase | 5-Phospho-alpha-D-ribose 1-diphosphate + uracil => Diphosphate + UMP | cytosol | 2.4.2.9 | Brachyspira_aalborgi_PC3997IV__.RAST.CDS.781 and Brachyspira_aalborgi_PC3997IV__.RAST.CDS.781 | -

Genes: Brachyspira_aalborgi_PC3997IV__.RAST.CDS.546, Brachyspira_aalborgi_PC3997IV__.RAST.CDS.1936, Brachyspira_aalborgi_PC3997IV__.RAST.CDS.2337, Brachyspira_aalborgi_PC3997IV__.RAST.CDS.781